Organism: Pandoraea bronchicola. Proteins placed by automatic annotation (unreviewed entries).

Sub-pathway: menaquinol from 1,4-dihydroxy-2-naphthoate
Step 2 of 2: demethylmenaquinone methyltransferase (EC 2.1.1.163); 2-methoxy-6-polyprenyl-1,4-benzoquinol methylase (EC 2.1.1.201). Genes: ubiE (PBR20603_00053, A0A5E5BKA5)
  a 2-demethylmenaquinol + S-adenosyl-L-methionine = a menaquinol + S-adenosyl-L-homocysteine + H(+) [RHEA:42640]
  a 2-methoxy-6-(all-trans-polyprenyl)benzene-1,4-diol + S-adenosyl-L-methionine = a 5-methoxy-2-methyl-3-(all-trans-polyprenyl)benzene-1,4-diol + S-adenosyl-L-homocysteine + H(+) [RHEA:28286]

Not placed at a step:
Member: 1,4-dihydroxy-2-naphthoyl-CoA synthase (EC 4.1.3.36). Genes: menB (PBR20603_04433, A0A5E5BY83)
  2-succinylbenzoyl-CoA + H(+) = 1,4-dihydroxy-2-naphthoyl-CoA + H2O [RHEA:26562]

Pathway: menaquinone biosynthesis (quinol/quinone metabolism) in Pandoraea bronchicola.
